One subsystem of AGORA2 Bacteroides uniformis ERR2230159, a genome-scale metabolic model of Bacteroides uniformis ERR2230159, version 2.01: 125 reactions and 19 genes.

1. 1-tetradecanoyl-sn-glycerol 3-phosphate O-acyltransferase (n-C12:0), EC 2.3.1.51
   1-acyl-sn-glycerol 3-phosphate(2-) + Dodecanoyl-ACP (n-C12:0ACP) → acyl carrier protein + 1,2-didodecanoyl-sn-glycerol 3-phosphate  (cytosol)
   Genes: ERR2230159.contigs.RAST.CDS.1921

2. 2-methylbutanoyl-CoA[acyl-carrier-protein] transferase, EC 2.3.1.180
   2-methylbutanoyl-CoA(4-) + acyl carrier protein ⇌ 2-methylbutanoyl-ACP,2-methylbutyryl-ACP + CoA  (cytosol)
   Genes: ERR2230159.contigs.RAST.CDS.2362

3. 14-methyl-hexa-decanoyl-ACP[acyl-carrier-protein] transferase, EC 2.3.1.180
   14-methyl-hexa-decanoyl-ACP + CoA ⇌ acyl carrier protein + fa12coa,Anteiso-C17:0 CoA Anteisoheptadecanoyl-CoA  (cytosol)
   Genes: ERR2230159.contigs.RAST.CDS.2362

4. 12-methyl-tetra-decanoyl-ACP[acyl-carrier-protein] transferase, EC 2.3.1.180
   12-methyl-tetra-decanoyl-ACP + CoA ⇌ acyl carrier protein + fa4coa,Anteiso-C15:0 CoA Anteisopentadecanoyl-CoA  (cytosol)
   Genes: ERR2230159.contigs.RAST.CDS.2362

5. 2-methylpropionyl-CoA[acyl-carrier-protein] transferase, EC 2.3.1.180
   acyl carrier protein + isobutyryl-CoA(4-) ⇌ 2-methylpropionyl-ACP,isobutyryl-ACP + CoA  (cytosol)
   Genes: ERR2230159.contigs.RAST.CDS.2362

6. 14-methyl-pentadecanoyl-ACP[acyl-carrier-protein] transferase, EC 2.3.1.180
   14-methyl-pentadecanoyl-ACP + CoA ⇌ acyl carrier protein + fa6coa,Iso-C16:0 CoA Isohexadecanoyl-CoA  (cytosol)
   Genes: ERR2230159.contigs.RAST.CDS.2362

7. 15-methyl-hexa-decanoyl-ACP[acyl-carrier-protein] transferase, EC 2.3.1.180
   15-methyl-hexa-decanoyl-ACP + CoA ⇌ acyl carrier protein + fa11coa, Iso-C17:0 CoA Isoheptadecanoyl-CoA  (cytosol)
   Genes: ERR2230159.contigs.RAST.CDS.2362

8. 13-methyl-tetra-decanoyl-ACP[acyl-carrier-protein] transferase, EC 2.3.1.180
   13-methyl-tetra-decanoyl-ACP + CoA ⇌ acyl carrier protein + fa3coa,Iso-C15:0 CoA Isopentadecanoyl-CoA  (cytosol)
   Genes: ERR2230159.contigs.RAST.CDS.2362

9. 12-methyl-tridecanoyl-ACP[acyl-carrier-protein] transferase, EC 2.3.1.180
   12-methyl-tridecanoyl-ACP + CoA ⇌ acyl carrier protein + fa1coa,Iso-C14:0 CoA Isotetradecanoyl-CoA  (cytosol)
   Genes: ERR2230159.contigs.RAST.CDS.2362

10. 3-methylbutanoyl-CoA[acyl-carrier-protein] transferase, EC 2.3.1.180
   acyl carrier protein + Isovaleryl-CoA ⇌ 3-methylbutanoyl-ACP,isovaleryl-ACP + CoA  (cytosol)
   Genes: ERR2230159.contigs.RAST.CDS.2362

11. hexadecanoyl-ACP[acyl-carrier-protein] transferase, EC 2.3.1.180
   CoA + Palmitoyl-ACP (n-C16:0ACP) ⇌ acyl carrier protein + Palmitoyl-CoA (n-C16:0CoA)  (cytosol)
   Genes: ERR2230159.contigs.RAST.CDS.2362

12. stearyl-ACP[acyl-carrier-protein] transferase, EC 2.3.1.180
   CoA + Octadecanoyl-ACP (n-C18:0ACP) ⇌ acyl carrier protein + Stearoyl-CoA (n-C18:0CoA)  (cytosol)
   Genes: ERR2230159.contigs.RAST.CDS.2362

13. tetradecanoyl-ACP[acyl-carrier-protein] transferase, EC 2.3.1.180
   CoA + Myristoyl-ACP (n-C14:0ACP) ⇌ acyl carrier protein + Tetradecanoyl-CoA (n-C14:0CoA)  (cytosol)
   Genes: ERR2230159.contigs.RAST.CDS.2362

14. myristoyl-1-acylglycerol-3-phosphate O-acyltransferase, EC 2.3.1.51
   1-tetradecanoyl-sn-glycerol 3-phosphate + Tetradecanoyl-CoA (n-C14:0CoA) → CoA + 1,2-ditetradecanoyl-sn-glycerol 3-phosphate  (cytosol)
   Genes: ERR2230159.contigs.RAST.CDS.1921

15. CDP-diacylglycerol synthetase (n-C14:0), EC 2.7.7.41
   CTP + H+ + 1,2-ditetradecanoyl-sn-glycerol 3-phosphate → CDP-1,2-ditetradecanoylglycerol + Diphosphate  (cytosol)
   Genes: ERR2230159.contigs.RAST.CDS.598

16. Phosphatidylglycerol synthase (n-C14:0), EC 2.7.8.5
   CDP-1,2-ditetradecanoylglycerol + Glycerol 3-phosphate → CMP + H+ + Phosphatidylglycerophosphate (ditetradecanoyl, n-C14:0)  (cytosol)
   Genes: ERR2230159.contigs.RAST.CDS.1948

17. phosphatidylglycerol phosphate phosphatase (n-C14:0), EC 3.1.3.27
   H2O + Phosphatidylglycerophosphate (ditetradecanoyl, n-C14:0) → Phosphatidylglycerol (ditetradecanoyl, n-C14:0) + phosphate  (cytosol)
   Genes: ERR2230159.contigs.RAST.CDS.1950

18. myristoyl-cardiolipin synthase, EC 2.7.8.-
   2 Phosphatidylglycerol (ditetradecanoyl, n-C14:0) ⇌ cardiolipin (tetratetradecanoyl, n-C14:0) + Glycerol  (cytosol)
   Genes: ERR2230159.contigs.RAST.CDS.619 or ERR2230159.contigs.RAST.CDS.4190

19. palmitoyl-cardiolipin synthase, EC 2.7.8.-
   2 Phosphatidylglycerol (dihexadecanoyl, n-C16:0) ⇌ cardiolipin (tetrahexadecanoyl, n-C16:0) + Glycerol  (cytosol)
   Genes: ERR2230159.contigs.RAST.CDS.4190 or ERR2230159.contigs.RAST.CDS.619

20. stearoyl-cardiolipin synthase, EC 2.7.8.-
   2 Phosphatidylglycerol (dioctadecanoyl, n-C18:0) ⇌ cardiolipin (tetraoctadecanoyl, n-C18:0) + Glycerol  (cytosol)
   Genes: ERR2230159.contigs.RAST.CDS.4190 or ERR2230159.contigs.RAST.CDS.619

21. anteisopentadecanoyl-cardiolipin synthase, EC 2.7.8.-
   2 Phosphatidylglycerol (12-methyl-tetradecanoyl, anteiso-C15) ⇌ cardiolipin (12-methyl-tetradecanoyl, anteiso-C15) + Glycerol  (cytosol)
   Genes: ERR2230159.contigs.RAST.CDS.619 or ERR2230159.contigs.RAST.CDS.4190

22. anteisoheptadecanoyl-cardiolipin synthase, EC 2.7.8.-
   2 Phosphatidylglycerol (14-methyl-hexadecanoyl, anteiso-C17) ⇌ cardiolipin (14-methyl-hexadecanoyl, anteiso-C17) + Glycerol  (cytosol)
   Genes: ERR2230159.contigs.RAST.CDS.619 or ERR2230159.contigs.RAST.CDS.4190

23. isotetradecanoyl-cardiolipin synthase, EC 2.7.8.-
   2 Phosphatidylglycerol (12-methyltridecanoyl, iso-C14) ⇌ cardiolipin (12-methyl-tridecanoyl, iso-C14) + Glycerol  (cytosol)
   Genes: ERR2230159.contigs.RAST.CDS.619 or ERR2230159.contigs.RAST.CDS.4190

24. isopentadecanoyl-cardiolipin synthase, EC 2.7.8.-
   2 Phosphatidylglycerol (13-methyltetradecanoyl, iso-C15) ⇌ cardiolipin (13-methyl-tetradecanoyl, iso-C15) + Glycerol  (cytosol)
   Genes: ERR2230159.contigs.RAST.CDS.4190 or ERR2230159.contigs.RAST.CDS.619

25. isohexadecanoyl-cardiolipin synthase, EC 2.7.8.-
   2 Phosphatidylglycerol (14-methylpentadecanoyl, iso-C16) ⇌ cardiolipin (14-methyl-pentadecanoyl, iso-C16) + Glycerol  (cytosol)
   Genes: ERR2230159.contigs.RAST.CDS.4190 or ERR2230159.contigs.RAST.CDS.619

26. isoheptadecanoyl-cardiolipin synthase, EC 2.7.8.-
   2 Phosphatidylglycerol (15-methyl-hexadecanoyl, iso-C17) ⇌ cardiolipin (15-methyl-hexadecanoyl, iso-C17) + Glycerol  (cytosol)
   Genes: ERR2230159.contigs.RAST.CDS.619 or ERR2230159.contigs.RAST.CDS.4190

27. Glycerol Kinase, EC 2.7.1.30
   ATP + Glycerol → ADP + Glycerol 3-phosphate + H+  (cytosol)
   Genes: ERR2230159.contigs.RAST.CDS.3264

28. anteisoheptadecanoyl-glycerol-3-phosphate O-acyltransferase, EC 2.3.1.15
   fa12coa,Anteiso-C17:0 CoA Anteisoheptadecanoyl-CoA + Glycerol 3-phosphate → 1-anteisoheptadecanoyl-sn-glycerol 3-phosphate (14-methyl-hexadecanoyl, anteiso-C17) + CoA  (cytosol)

29. anteisoheptadecanoyl-1-acylglycerol-3-phosphate O-acyltransferase, EC 2.3.1.51
   1-anteisoheptadecanoyl-sn-glycerol 3-phosphate (14-methyl-hexadecanoyl, anteiso-C17) + fa12coa,Anteiso-C17:0 CoA Anteisoheptadecanoyl-CoA → CoA + 1,2-dianteisoheptadecanoyl-sn-glycerol 3-phosphate (14-methyl-hexadecanoyl, anteiso-C17)  (cytosol)
   Genes: ERR2230159.contigs.RAST.CDS.1921

30. anteisoheptadecanoyl-phosphatidate cytidylyltransferase, EC 2.7.7.41
   CTP + H+ + 1,2-dianteisoheptadecanoyl-sn-glycerol 3-phosphate (14-methyl-hexadecanoyl, anteiso-C17) → CDP-1,2-dianteisoheptadecanoylglycerol (14-methyl-hexadecanoyl, anteiso-C17) + Diphosphate  (cytosol)
   Genes: ERR2230159.contigs.RAST.CDS.598

31. anteisoheptadecanoyl-CDPdiacylglycerolsn-glycerol-3-phosphate 3-phosphatidyltransferase, EC 2.7.8.5
   CDP-1,2-dianteisoheptadecanoylglycerol (14-methyl-hexadecanoyl, anteiso-C17) + Glycerol 3-phosphate → CMP + H+ + Phosphatidylglycerophosphate (14-methyl-hexadecanoyl, anteiso-C17)  (cytosol)
   Genes: ERR2230159.contigs.RAST.CDS.1948

32. anteisoheptadecanoyl-Phosphatidylglycerophosphate phosphohydrolase, EC 3.1.3.27
   H2O + Phosphatidylglycerophosphate (14-methyl-hexadecanoyl, anteiso-C17) → Phosphatidylglycerol (14-methyl-hexadecanoyl, anteiso-C17) + phosphate  (cytosol)
   Genes: ERR2230159.contigs.RAST.CDS.1950

33. anteisoheptadecanoyl-CDPdiacylglycerol-serine O-phosphatidyltransferase, EC 2.7.8.8
   CDP-1,2-dianteisoheptadecanoylglycerol (14-methyl-hexadecanoyl, anteiso-C17) + L-serine → CMP + H+ + Phosphatidylserine (14-methyl-hexadecanoyl, anteiso-C17)  (cytosol)
   Genes: ERR2230159.contigs.RAST.CDS.1388

34. anteisoheptadecanoyl-phosphatidylserine decarboxylase, EC 4.1.1.65
   H+ + Phosphatidylserine (14-methyl-hexadecanoyl, anteiso-C17) → CO2 + Phosphatidylethanolamine (14-methyl-hexadecanoyl, anteiso-C17)  (cytosol)
   Genes: ERR2230159.contigs.RAST.CDS.1387

35. isoheptadecanoyl-glycerol-3-phosphate O-acyltransferase, EC 2.3.1.15
   Glycerol 3-phosphate + fa11coa, Iso-C17:0 CoA Isoheptadecanoyl-CoA → 1-isoheptadecanoyl-sn-glycerol 3-phosphate (15-methyl-hexadecanoyl, iso-C17) + CoA  (cytosol)

36. isoheptadecanoyl-1-acylglycerol-3-phosphate O-acyltransferase, EC 2.3.1.51
   1-isoheptadecanoyl-sn-glycerol 3-phosphate (15-methyl-hexadecanoyl, iso-C17) + fa11coa, Iso-C17:0 CoA Isoheptadecanoyl-CoA → CoA + 1,2-diisoheptadecanoyl-sn-glycerol 3-phosphate (15-methyl-hexadecanoyl, iso-C17)  (cytosol)
   Genes: ERR2230159.contigs.RAST.CDS.1921

37. isoheptadecanoyl-phosphatidate cytidylyltransferase, EC 2.7.7.41
   CTP + H+ + 1,2-diisoheptadecanoyl-sn-glycerol 3-phosphate (15-methyl-hexadecanoyl, iso-C17) → CDP-1,2-diisoheptadecanoylglycerol (15-methyl-hexadecanoyl, iso-C17) + Diphosphate  (cytosol)
   Genes: ERR2230159.contigs.RAST.CDS.598

38. isoheptadecanoyl-CDPdiacylglycerolsn-glycerol-3-phosphate 3-phosphatidyltransferase, EC 2.7.8.5
   CDP-1,2-diisoheptadecanoylglycerol (15-methyl-hexadecanoyl, iso-C17) + Glycerol 3-phosphate → CMP + H+ + Phosphatidylglycerophosphate (15-methyl-hexadecanoyl, iso-C17)  (cytosol)
   Genes: ERR2230159.contigs.RAST.CDS.1948

39. isoheptadecanoyl-Phosphatidylglycerophosphate phosphohydrolase, EC 3.1.3.27
   H2O + Phosphatidylglycerophosphate (15-methyl-hexadecanoyl, iso-C17) → Phosphatidylglycerol (15-methyl-hexadecanoyl, iso-C17) + phosphate  (cytosol)
   Genes: ERR2230159.contigs.RAST.CDS.1950

40. isoheptadecanoyl-CDPdiacylglycerol-serine O-phosphatidyltransferase, EC 2.7.8.8
   CDP-1,2-diisoheptadecanoylglycerol (15-methyl-hexadecanoyl, iso-C17) + L-serine → CMP + H+ + Phosphatidylserine (15-methyl-hexadecanoyl, iso-C17)  (cytosol)
   Genes: ERR2230159.contigs.RAST.CDS.1388

41. isoheptadecanoyl-phosphatidylserine decarboxylase, EC 4.1.1.65
   H+ + Phosphatidylserine (15-methyl-hexadecanoyl, iso-C17) → CO2 + Phosphatidylethanolamine (15-methyl-hexadecanoyl, iso-C17)  (cytosol)
   Genes: ERR2230159.contigs.RAST.CDS.1387

42. glycerol-3-phosphate cytidylyltransferase, EC 2.7.7.39
   CTP + Glycerol 3-phosphate + H+ → CDPglycerol + Diphosphate  (cytosol)
   Genes: ERR2230159.contigs.RAST.CDS.2795

43. Glycerol-3-Phosphate Dehydrogenase (NAD), EC 1.1.1.94
   Glycerol 3-phosphate + NAD+ ⇌ Dihydroxyacetone phosphate + H+ + NADH  (cytosol)
   Genes: ERR2230159.contigs.RAST.CDS.4239

44. Alkaline Phosphatase, EC 3.1.3.1
   Dihydroxyacetone phosphate + H2O → glycerone + phosphate  (cytosol)
   Genes: ERR2230159.contigs.RAST.CDS.3990 or ERR2230159.contigs.RAST.CDS.3319 or ERR2230159.contigs.RAST.CDS.1008

45. glycerol-3-phosphate dehydrogenase (NADP), EC 1.1.1.94
   Glycerol 3-phosphate + NADP+ → Dihydroxyacetone phosphate + H+ + NADPH  (cytosol)
   Genes: ERR2230159.contigs.RAST.CDS.4239

46. Phosphatidylglycerol synthase (n-C12:0), EC 2.7.8.5
   CDP-1,2-didodecanoylglycerol + Glycerol 3-phosphate → CMP + H+ + Phosphatidylglycerophosphate (didodecanoyl, n-C12:0)  (cytosol)
   Genes: ERR2230159.contigs.RAST.CDS.1948

47. phosphatidylglycerol phosphate phosphatase (n-C14:0), EC 3.1.3.27
   H2O + Phosphatidylglycerophosphate (didodecanoyl, n-C12:0) → Phosphatidylglycerol (didodecanoyl, n-C12:0) + phosphate  (cytosol)
   Genes: ERR2230159.contigs.RAST.CDS.1950

48. Phosphatidylglycerol synthase (n-C14:1), EC 2.7.8.5
   CDP-1,2-ditetradec-7-enoylglycerol + Glycerol 3-phosphate → CMP + H+ + Phosphatidylglycerophosphate (ditetradec-7-enoyl, n-C14:1)  (cytosol)
   Genes: ERR2230159.contigs.RAST.CDS.1948

49. phosphatidylglycerol phosphate phosphatase (n-C14:1), EC 3.1.3.27
   H2O + Phosphatidylglycerophosphate (ditetradec-7-enoyl, n-C14:1) → Phosphatidylglycerol (ditetradec-7-enoyl, n-C14:1) + phosphate  (cytosol)
   Genes: ERR2230159.contigs.RAST.CDS.1950

50. Phosphatidylglycerol synthase (n-C16:0), EC 2.7.8.5
   CDP-1,2-dihexadecanoylglycerol + Glycerol 3-phosphate → CMP + H+ + Phosphatidylglycerophosphate (dihexadecanoyl, n-C16:0)  (cytosol)
   Genes: ERR2230159.contigs.RAST.CDS.1948

51. phosphatidylglycerol phosphate phosphatase (n-C16:0), EC 3.1.3.27
   H2O + Phosphatidylglycerophosphate (dihexadecanoyl, n-C16:0) → Phosphatidylglycerol (dihexadecanoyl, n-C16:0) + phosphate  (cytosol)
   Genes: ERR2230159.contigs.RAST.CDS.1950

52. Phosphatidylglycerol synthase (n-C16:1), EC 2.7.8.5
   CDP-1,2-dihexadec-9-enoylglycerol + Glycerol 3-phosphate → CMP + H+ + Phosphatidylglycerophosphate (dihexadec-9-enoyl, n-C16:1)  (cytosol)
   Genes: ERR2230159.contigs.RAST.CDS.1948

53. phosphatidylglycerol phosphate phosphatase (n-C16:1), EC 3.1.3.27
   H2O + Phosphatidylglycerophosphate (dihexadec-9-enoyl, n-C16:1) → Phosphatidylglycerol (dihexadec-9-enoyl, n-C16:1) + phosphate  (cytosol)
   Genes: ERR2230159.contigs.RAST.CDS.1950

54. Phosphatidylglycerol synthase (n-C18:0), EC 2.7.8.5
   CDP-1,2-dioctadecanoylglycerol + Glycerol 3-phosphate → CMP + H+ + Phosphatidylglycerophosphate (dioctadecanoyl, n-C18:0)  (cytosol)
   Genes: ERR2230159.contigs.RAST.CDS.1948

55. phosphatidylglycerol phosphate phosphatase (n-C18:0), EC 3.1.3.27
   H2O + Phosphatidylglycerophosphate (dioctadecanoyl, n-C18:0) → Phosphatidylglycerol (dioctadecanoyl, n-C18:0) + phosphate  (cytosol)
   Genes: ERR2230159.contigs.RAST.CDS.1950

56. Phosphatidylglycerol synthase (n-C18:1), EC 2.7.8.5
   CDP-1,2-dioctadec-11-enoylglycerol + Glycerol 3-phosphate → CMP + H+ + Phosphatidylglycerophosphate (dioctadec-11-enoyl, n-C18:1)  (cytosol)
   Genes: ERR2230159.contigs.RAST.CDS.1948

57. phosphatidylglycerol phosphate phosphatase (n-C18:1), EC 3.1.3.27
   H2O + Phosphatidylglycerophosphate (dioctadec-11-enoyl, n-C18:1) → Phosphatidylglycerol (dioctadec-11-enoyl, n-C18:1) + phosphate  (cytosol)
   Genes: ERR2230159.contigs.RAST.CDS.1950

58. anteisopentadecanoyl-CDPdiacylglycerolsn-glycerol-3-phosphate 3-phosphatidyltransferase, EC 2.7.8.5
   CDP-1,2-dianteisopentadecanoylglycerol (12-methyl-tetradecanoyl, anteiso-C15) + Glycerol 3-phosphate → CMP + H+ + Phosphatidylglycerophosphate (12-methyl-tetradecanoyl, anteiso-C15)  (cytosol)
   Genes: ERR2230159.contigs.RAST.CDS.1948

59. anteisopentadecanoyl-Phosphatidylglycerophosphate phosphohydrolase, EC 3.1.3.27
   H2O + Phosphatidylglycerophosphate (12-methyl-tetradecanoyl, anteiso-C15) → Phosphatidylglycerol (12-methyl-tetradecanoyl, anteiso-C15) + phosphate  (cytosol)
   Genes: ERR2230159.contigs.RAST.CDS.1950

60. isotetradecanoyl-CDPdiacylglycerolsn-glycerol-3-phosphate 3-phosphatidyltransferase, EC 2.7.8.5
   CDP-1,2-diisotetradecanoylglycerol (12-methyl-tridecanoyl, iso-C14) + Glycerol 3-phosphate → CMP + H+ + Phosphatidylglycerophosphate (12-methyltridecanoyl, iso-C14)  (cytosol)
   Genes: ERR2230159.contigs.RAST.CDS.1948

61. isotetradecanoyl-Phosphatidylglycerophosphate phosphohydrolase, EC 3.1.3.27
   H2O + Phosphatidylglycerophosphate (12-methyltridecanoyl, iso-C14) → Phosphatidylglycerol (12-methyltridecanoyl, iso-C14) + phosphate  (cytosol)
   Genes: ERR2230159.contigs.RAST.CDS.1950

62. isopentadecanoyl-CDPdiacylglycerolsn-glycerol-3-phosphate 3-phosphatidyltransferase, EC 2.7.8.5
   CDP-1,2-diisopentadecanoylglycerol (13-methyl-tetradecanoyl, iso-C15) + Glycerol 3-phosphate → CMP + H+ + Phosphatidylglycerophosphate (13-methyltetradecanoyl, iso-C15)  (cytosol)
   Genes: ERR2230159.contigs.RAST.CDS.1948

63. isopentadecanoyl-Phosphatidylglycerophosphate phosphohydrolase, EC 3.1.3.27
   H2O + Phosphatidylglycerophosphate (13-methyltetradecanoyl, iso-C15) → Phosphatidylglycerol (13-methyltetradecanoyl, iso-C15) + phosphate  (cytosol)
   Genes: ERR2230159.contigs.RAST.CDS.1950

64. isohexadecanoyl-CDPdiacylglycerolsn-glycerol-3-phosphate 3-phosphatidyltransferase, EC 2.7.8.5
   CDP-1,2-diisohexadecanoylglycerol (14-methyl-pentadecanoyl, iso-C16) + Glycerol 3-phosphate → CMP + H+ + Phosphatidylglycerophosphate (14-methylpentadecanoyl, iso-C16)  (cytosol)
   Genes: ERR2230159.contigs.RAST.CDS.1948

65. isohexadecanoyl-Phosphatidylglycerophosphate phosphohydrolase, EC 3.1.3.27
   H2O + Phosphatidylglycerophosphate (14-methylpentadecanoyl, iso-C16) → Phosphatidylglycerol (14-methylpentadecanoyl, iso-C16) + phosphate  (cytosol)
   Genes: ERR2230159.contigs.RAST.CDS.1950

66. Phosphatidylserine syntase (n-C14:0), EC 2.7.8.8
   CDP-1,2-ditetradecanoylglycerol + L-serine → CMP + H+ + phosphatidylserine (ditetradecanoyl, n-C14:0)  (cytosol)
   Genes: ERR2230159.contigs.RAST.CDS.1388

67. Phosphatidylserine decarboxylase (n-C14:0), EC 4.1.1.65
   H+ + phosphatidylserine (ditetradecanoyl, n-C14:0) → CO2 + phosphatidylethanolamine (ditetradecanoyl, n-C14:0)  (cytosol)
   Genes: ERR2230159.contigs.RAST.CDS.1387

68. stearoyl-1-acylglycerol-3-phosphate O-acyltransferase, EC 2.3.1.51
   1-octadecanoyl-sn-glycerol 3-phosphate + Stearoyl-CoA (n-C18:0CoA) → CoA + 1,2-dioctadecanoyl-sn-glycerol 3-phosphate  (cytosol)
   Genes: ERR2230159.contigs.RAST.CDS.1921

69. CDP-diacylglycerol synthetase (n-C18:0), EC 2.7.7.41
   CTP + H+ + 1,2-dioctadecanoyl-sn-glycerol 3-phosphate → CDP-1,2-dioctadecanoylglycerol + Diphosphate  (cytosol)
   Genes: ERR2230159.contigs.RAST.CDS.598

70. Phosphatidylserine syntase (n-C18:0), EC 2.7.8.8
   CDP-1,2-dioctadecanoylglycerol + L-serine → CMP + H+ + phosphatidylserine (dioctadecanoyl, n-C18:0)  (cytosol)
   Genes: ERR2230159.contigs.RAST.CDS.1388

71. Phosphatidylserine decarboxylase (n-C18:0), EC 4.1.1.65
   H+ + phosphatidylserine (dioctadecanoyl, n-C18:0) → CO2 + phosphatidylethanolamine (dioctadecanoyl, n-C18:0)  (cytosol)
   Genes: ERR2230159.contigs.RAST.CDS.1387

72. palmitoyl-1-acylglycerol-3-phosphate O-acyltransferase, EC 2.3.1.51
   1-hexadecanoyl-sn-glycerol 3-phosphate + Palmitoyl-CoA (n-C16:0CoA) → CoA + 1,2-dihexadecanoyl-sn-glycerol 3-phosphate  (cytosol)
   Genes: ERR2230159.contigs.RAST.CDS.1921

73. CDP-diacylglycerol synthetase (n-C16:0), EC 2.7.7.41
   CTP + H+ + 1,2-dihexadecanoyl-sn-glycerol 3-phosphate → CDP-1,2-dihexadecanoylglycerol + Diphosphate  (cytosol)
   Genes: ERR2230159.contigs.RAST.CDS.598

74. Phosphatidylserine syntase (n-C16:0), EC 2.7.8.8
   CDP-1,2-dihexadecanoylglycerol + L-serine → CMP + H+ + phosphatidylserine (dihexadecanoyl, n-C16:0)  (cytosol)
   Genes: ERR2230159.contigs.RAST.CDS.1388

75. Phosphatidylserine decarboxylase (n-C16:0), EC 4.1.1.65
   H+ + phosphatidylserine (dihexadecanoyl, n-C16:0) → CO2 + phosphatidylethanolamine (dihexadecanoyl, n-C16:0)  (cytosol)
   Genes: ERR2230159.contigs.RAST.CDS.1387

76. isotetradecanoyl-1-acylglycerol-3-phosphate O-acyltransferase, EC 2.3.1.51
   1-isotetradecanoyl-sn-glycerol 3-phosphate (12-methyl-tridecanoyl, iso-C14) + fa1coa,Iso-C14:0 CoA Isotetradecanoyl-CoA → CoA + H+ + 1,2-diisotetradecanoyl-sn-glycerol 3-phosphate (12-methyl-tridecanoyl, iso-C14)  (cytosol)
   Genes: ERR2230159.contigs.RAST.CDS.1921

77. isotetradecanoyl-phosphatidate cytidylyltransferase, EC 2.7.7.41
   CTP + H+ + 1,2-diisotetradecanoyl-sn-glycerol 3-phosphate (12-methyl-tridecanoyl, iso-C14) → CDP-1,2-diisotetradecanoylglycerol (12-methyl-tridecanoyl, iso-C14) + Diphosphate  (cytosol)
   Genes: ERR2230159.contigs.RAST.CDS.598

78. isotetradecanoyl-CDPdiacylglycerol-serine O-phosphatidyltransferase, EC 2.7.8.8
   CDP-1,2-diisotetradecanoylglycerol (12-methyl-tridecanoyl, iso-C14) + L-serine → CMP + H+ + Phosphatidylserine (12-methyl-tridecanoyl, iso-C14)  (cytosol)
   Genes: ERR2230159.contigs.RAST.CDS.1388

79. isotetradecanoyl-phosphatidylserine decarboxylase, EC 4.1.1.65
   H+ + Phosphatidylserine (12-methyl-tridecanoyl, iso-C14) → CO2 + Phosphatidylethanolamine (12-methyl-tridecanoyl, iso-C14)  (cytosol)
   Genes: ERR2230159.contigs.RAST.CDS.1387

80. isopentadecanoyl-1-acylglycerol-3-phosphate O-acyltransferase, EC 2.3.1.51
   1-isopentadecanoyl-sn-glycerol 3-phosphate (13-methyl-tetradecanoyl, iso-C15) + fa3coa,Iso-C15:0 CoA Isopentadecanoyl-CoA → CoA + H+ + 1,2-diisopentadecanoyl-sn-glycerol 3-phosphate (13-methyl-tetradecanoyl, iso-C15)  (cytosol)
   Genes: ERR2230159.contigs.RAST.CDS.1921

81. isopentadecanoyl-phosphatidate cytidylyltransferase, EC 2.7.7.41
   CTP + H+ + 1,2-diisopentadecanoyl-sn-glycerol 3-phosphate (13-methyl-tetradecanoyl, iso-C15) → CDP-1,2-diisopentadecanoylglycerol (13-methyl-tetradecanoyl, iso-C15) + Diphosphate  (cytosol)
   Genes: ERR2230159.contigs.RAST.CDS.598

82. isopentadecanoyl-CDPdiacylglycerol-serine O-phosphatidyltransferase, EC 2.7.8.8
   CDP-1,2-diisopentadecanoylglycerol (13-methyl-tetradecanoyl, iso-C15) + L-serine → CMP + H+ + Phosphatidylserine (13-methyl-tetradecanoyl, iso-C15)  (cytosol)
   Genes: ERR2230159.contigs.RAST.CDS.1388

83. isopentadecanoyl-phosphatidylserine decarboxylase, EC 4.1.1.65
   H+ + Phosphatidylserine (13-methyl-tetradecanoyl, iso-C15) → CO2 + Phosphatidylethanolamine (13-methyl-tetradecanoyl, iso-C15)  (cytosol)
   Genes: ERR2230159.contigs.RAST.CDS.1387

84. isohexadecanoyl-1-acylglycerol-3-phosphate O-acyltransferase, EC 2.3.1.51
   1-isohexadecanoyl-sn-glycerol 3-phosphate (14-methyl-pentadecanoyl, iso-C16) + fa6coa,Iso-C16:0 CoA Isohexadecanoyl-CoA → CoA + H+ + 1,2-diisohexadecanoyl-sn-glycerol 3-phosphate (14-methyl-pentadecanoyl, iso-C16)  (cytosol)
   Genes: ERR2230159.contigs.RAST.CDS.1921

85. isohexadecanoyl-phosphatidate cytidylyltransferase, EC 2.7.7.41
   CTP + H+ + 1,2-diisohexadecanoyl-sn-glycerol 3-phosphate (14-methyl-pentadecanoyl, iso-C16) → CDP-1,2-diisohexadecanoylglycerol (14-methyl-pentadecanoyl, iso-C16) + Diphosphate  (cytosol)
   Genes: ERR2230159.contigs.RAST.CDS.598

86. isohexadecanoyl-CDPdiacylglycerol-serine O-phosphatidyltransferase, EC 2.7.8.8
   CDP-1,2-diisohexadecanoylglycerol (14-methyl-pentadecanoyl, iso-C16) + L-serine → CMP + H+ + Phosphatidylserine (14-methyl-pentadecanoyl, iso-C16)  (cytosol)
   Genes: ERR2230159.contigs.RAST.CDS.1388

87. isohexadecanoyl-phosphatidylserine decarboxylase, EC 4.1.1.65
   H+ + Phosphatidylserine (14-methyl-pentadecanoyl, iso-C16) → CO2 + Phosphatidylethanolamine (14-methyl-pentadecanoyl, iso-C16)  (cytosol)
   Genes: ERR2230159.contigs.RAST.CDS.1387

88. anteisopentadecanoyl-1-acylglycerol-3-phosphate O-acyltransferase, EC 2.3.1.51
   1-anteisopentadecanoyl-sn-glycerol 3-phosphate (12-methyl-tetradecanoyl, anteiso-C15) + fa4coa,Anteiso-C15:0 CoA Anteisopentadecanoyl-CoA → CoA + H+ + 1,2-dianteisopentadecanoyl-sn-glycerol 3-phosphate (12-methyl-tetradecanoyl, anteiso-C15)  (cytosol)
   Genes: ERR2230159.contigs.RAST.CDS.1921

89. anteisopentadecanoyl-phosphatidate cytidylyltransferase, EC 2.7.7.41
   CTP + H+ + 1,2-dianteisopentadecanoyl-sn-glycerol 3-phosphate (12-methyl-tetradecanoyl, anteiso-C15) → CDP-1,2-dianteisopentadecanoylglycerol (12-methyl-tetradecanoyl, anteiso-C15) + Diphosphate  (cytosol)
   Genes: ERR2230159.contigs.RAST.CDS.598

90. anteisopentadecanoyl-CDPdiacylglycerol-serine O-phosphatidyltransferase, EC 2.7.8.8
   CDP-1,2-dianteisopentadecanoylglycerol (12-methyl-tetradecanoyl, anteiso-C15) + L-serine → CMP + H+ + Phosphatidylserine (12-methyl-tetradecanoyl, anteiso-C15)  (cytosol)
   Genes: ERR2230159.contigs.RAST.CDS.1388

91. anteisopentadecanoyl-phosphatidylserine decarboxylase, EC 4.1.1.65
   H+ + Phosphatidylserine (12-methyl-tetradecanoyl, anteiso-C15) → CO2 + Phosphatidylethanolamine (12-methyl-tetradecanoyl, anteiso-C15)  (cytosol)
   Genes: ERR2230159.contigs.RAST.CDS.1387

92. CDP-diacylglycerol synthetase (n-C12:0), EC 2.7.7.41
   CTP + H+ + 1,2-didodecanoyl-sn-glycerol 3-phosphate → CDP-1,2-didodecanoylglycerol + Diphosphate  (cytosol)
   Genes: ERR2230159.contigs.RAST.CDS.598

93. Phosphatidylserine syntase (n-C12:0), EC 2.7.8.8
   CDP-1,2-didodecanoylglycerol + L-serine → CMP + H+ + phosphatidylserine (didodecanoyl, n-C12:0)  (cytosol)
   Genes: ERR2230159.contigs.RAST.CDS.1388

94. Phosphatidylserine decarboxylase (n-C12:0), EC 4.1.1.65
   H+ + phosphatidylserine (didodecanoyl, n-C12:0) → CO2 + phosphatidylethanolamine (didodecanoyl, n-C12:0)  (cytosol)
   Genes: ERR2230159.contigs.RAST.CDS.1387

95. 1-tetradecanoyl-sn-glycerol 3-phosphate O-acyltransferase (n-C14:0), EC 2.3.1.51
   1-tetradecanoyl-sn-glycerol 3-phosphate + Myristoyl-ACP (n-C14:0ACP) → acyl carrier protein + 1,2-ditetradecanoyl-sn-glycerol 3-phosphate  (cytosol)
   Genes: ERR2230159.contigs.RAST.CDS.1921

96. 1-tetradec-7-enoyl-sn-glycerol 3-phosphate O-acyltransferase (n-C14:1), EC 2.3.1.51
   1-tetradec-7-enoyl-sn-glycerol 3-phosphate + cis-tetradec-7-enoyl-[acyl-carrier protein] (n-C14:1) → acyl carrier protein + 1,2-ditetradec-7-enoyl-sn-glycerol 3-phosphate  (cytosol)
   Genes: ERR2230159.contigs.RAST.CDS.1921

97. CDP-diacylglycerol synthetase (n-C14:1), EC 2.7.7.41
   CTP + H+ + 1,2-ditetradec-7-enoyl-sn-glycerol 3-phosphate → CDP-1,2-ditetradec-7-enoylglycerol + Diphosphate  (cytosol)
   Genes: ERR2230159.contigs.RAST.CDS.598

98. Phosphatidylserine syntase (n-C14:1), EC 2.7.8.8
   CDP-1,2-ditetradec-7-enoylglycerol + L-serine → CMP + H+ + phosphatidylserine (ditetradec-7-enoyl, n-C14:1)  (cytosol)
   Genes: ERR2230159.contigs.RAST.CDS.1388

99. Phosphatidylserine decarboxylase (n-C14:1), EC 4.1.1.65
   H+ + phosphatidylserine (ditetradec-7-enoyl, n-C14:1) → CO2 + phosphatidylethanolamine (ditetradec-7-enoyl, n-C14:1)  (cytosol)
   Genes: ERR2230159.contigs.RAST.CDS.1387

100. 1-hexadecanoyl-sn-glycerol 3-phosphate O-acyltransferase (n-C16:0), EC 2.3.1.51
   1-hexadecanoyl-sn-glycerol 3-phosphate + Palmitoyl-ACP (n-C16:0ACP) → acyl carrier protein + 1,2-dihexadecanoyl-sn-glycerol 3-phosphate  (cytosol)
   Genes: ERR2230159.contigs.RAST.CDS.1921

101. 1-hexadec-7-enoyl-sn-glycerol 3-phosphate O-acyltransferase (n-C16:1), EC 2.3.1.51
   1-hexadec-9-enoyl-sn-glycerol 3-phosphate + cis-hexadec-9-enoyl-[acyl-carrier protein] (n-C16:1) → acyl carrier protein + 1,2-dihexadec-9-enoyl-sn-glycerol 3-phosphate  (cytosol)
   Genes: ERR2230159.contigs.RAST.CDS.1921

102. CDP-diacylglycerol synthetase (n-C16:1), EC 2.7.7.41
   CTP + H+ + 1,2-dihexadec-9-enoyl-sn-glycerol 3-phosphate → CDP-1,2-dihexadec-9-enoylglycerol + Diphosphate  (cytosol)
   Genes: ERR2230159.contigs.RAST.CDS.598

103. Phosphatidylserine syntase (n-C16:1), EC 2.7.8.8
   CDP-1,2-dihexadec-9-enoylglycerol + L-serine → CMP + H+ + phosphatidylserine (dihexadec-9-enoyl, n-C16:1)  (cytosol)
   Genes: ERR2230159.contigs.RAST.CDS.1388

104. Phosphatidylserine decarboxylase (n-C16:1), EC 4.1.1.65
   H+ + phosphatidylserine (dihexadec-9-enoyl, n-C16:1) → CO2 + phosphatidylethanolamine (dihexadec-9enoyl, n-C16:1)  (cytosol)
   Genes: ERR2230159.contigs.RAST.CDS.1387

105. 1-octadecanoyl-sn-glycerol 3-phosphate O-acyltransferase (n-C18:0), EC 2.3.1.51
   1-octadecanoyl-sn-glycerol 3-phosphate + Octadecanoyl-ACP (n-C18:0ACP) → acyl carrier protein + 1,2-dioctadecanoyl-sn-glycerol 3-phosphate  (cytosol)
   Genes: ERR2230159.contigs.RAST.CDS.1921

106. 1-octadec-7-enoyl-sn-glycerol 3-phosphate O-acyltransferase (n-C18:1), EC 2.3.1.51
   1-octadec-11-enoyl-sn-glycerol 3-phosphate + cis-octadec-11-enoyl-[acyl-carrier protein] (n-C18:1) → acyl carrier protein + 1,2-dioctadec-11-enoyl-sn-glycerol 3-phosphate  (cytosol)
   Genes: ERR2230159.contigs.RAST.CDS.1921

107. CDP-diacylglycerol synthetase (n-C18:1), EC 2.7.7.41
   CTP + H+ + 1,2-dioctadec-11-enoyl-sn-glycerol 3-phosphate → CDP-1,2-dioctadec-11-enoylglycerol + Diphosphate  (cytosol)
   Genes: ERR2230159.contigs.RAST.CDS.598

108. Phosphatidylserine syntase (n-C18:1), EC 2.7.8.8
   CDP-1,2-dioctadec-11-enoylglycerol + L-serine → CMP + H+ + phosphatidylserine (dioctadec-11-enoyl, n-C18:1)  (cytosol)
   Genes: ERR2230159.contigs.RAST.CDS.1388

109. Phosphatidylserine decarboxylase (n-C18:1), EC 4.1.1.65
   H+ + phosphatidylserine (dioctadec-11-enoyl, n-C18:1) → CO2 + phosphatidylethanolamine (dioctadec-11-enoyl, n-C18:1)  (cytosol)
   Genes: ERR2230159.contigs.RAST.CDS.1387

110. diacylglycerol kinase (n-C12:0), EC 2.7.1.107
   1,2-Diacyl-sn-glycerol (didodecanoyl, n-C12:0) + ATP → ADP + H+ + 1,2-didodecanoyl-sn-glycerol 3-phosphate  (cytosol)
   Genes: ERR2230159.contigs.RAST.CDS.2497

111. diacylglycerol kinase (n-C14:0), EC 2.7.1.107
   1,2-Diacyl-sn-glycerol (ditetradecanoyl, n-C14:0) + ATP → ADP + H+ + 1,2-ditetradecanoyl-sn-glycerol 3-phosphate  (cytosol)
   Genes: ERR2230159.contigs.RAST.CDS.2497

112. diacylglycerol kinase (n-C14:1), EC 2.7.1.107
   1,2-Diacyl-sn-glycerol (ditetradec-7-enoyl, n-C14:1) + ATP → ADP + H+ + 1,2-ditetradec-7-enoyl-sn-glycerol 3-phosphate  (cytosol)
   Genes: ERR2230159.contigs.RAST.CDS.2497

113. diacylglycerol kinase (n-C16:0), EC 2.7.1.107
   1,2-Diacyl-sn-glycerol (dihexadecanoyl, n-C16:0) + ATP → ADP + H+ + 1,2-dihexadecanoyl-sn-glycerol 3-phosphate  (cytosol)
   Genes: ERR2230159.contigs.RAST.CDS.2497

114. diacylglycerol kinase (n-C16:1), EC 2.7.1.107
   1,2-Diacyl-sn-glycerol (dihexadec-9-enoyl, n-C16:1) + ATP → ADP + H+ + 1,2-dihexadec-9-enoyl-sn-glycerol 3-phosphate  (cytosol)
   Genes: ERR2230159.contigs.RAST.CDS.2497

115. diacylglycerol kinase (n-C18:0), EC 2.7.1.107
   1,2-Diacyl-sn-glycerol (dioctadecanoyl, n-C18:0) + ATP → ADP + H+ + 1,2-dioctadecanoyl-sn-glycerol 3-phosphate  (cytosol)
   Genes: ERR2230159.contigs.RAST.CDS.2497

116. diacylglycerol kinase (n-C18:1), EC 2.7.1.107
   1,2-Diacyl-sn-glycerol (dioctadec-11-enoyl, n-C18:1) + ATP → ADP + H+ + 1,2-dioctadec-11-enoyl-sn-glycerol 3-phosphate  (cytosol)
   Genes: ERR2230159.contigs.RAST.CDS.2497

117. Glycerophosphodiester Phosphodiesterase (Glycerophosphocholine), EC 3.1.4.2, 3.1.4.46
   sn-Glycero-3-phosphocholine + H2O → Choline + Glycerol 3-phosphate + H+  (cytosol)
   Genes: ERR2230159.contigs.RAST.CDS.967 or ERR2230159.contigs.RAST.CDS.2037 or ERR2230159.contigs.RAST.CDS.2956

118. Glycerophosphodiester phosphodiesterase (Glycerophosphoethanolamine), EC 3.1.4.46
   sn-Glycero-3-phosphoethanolamine + H2O → Ethanolamine + Glycerol 3-phosphate + H+  (cytosol)
   Genes: ERR2230159.contigs.RAST.CDS.967 or ERR2230159.contigs.RAST.CDS.2037 or ERR2230159.contigs.RAST.CDS.2956

119. Glycerophosphodiester phosphodiesterase (Glycerophosphoglycerol), EC 3.1.4.46
   Glycerophosphoglycerol + H2O → Glycerol 3-phosphate + Glycerol + H+  (cytosol)
   Genes: ERR2230159.contigs.RAST.CDS.2037 or ERR2230159.contigs.RAST.CDS.2956 or ERR2230159.contigs.RAST.CDS.967

120. anteisoheptadecanoyl-Diacylglycerol kinase, EC 2.7.1.107
   1,2-Dianteisoheptadecanoyl-sn-glycerol + ATP → ADP + H+ + 1,2-dianteisoheptadecanoyl-sn-glycerol 3-phosphate (14-methyl-hexadecanoyl, anteiso-C17)  (cytosol)
   Genes: ERR2230159.contigs.RAST.CDS.2497

121. anteisopentadecanoyl-Diacylglycerol kinase, EC 2.7.1.107
   1,2-Dianteisopentadecanoyl-sn-glycerol + ATP → ADP + H+ + 1,2-dianteisopentadecanoyl-sn-glycerol 3-phosphate (12-methyl-tetradecanoyl, anteiso-C15)  (cytosol)
   Genes: ERR2230159.contigs.RAST.CDS.2497

122. isoheptadecanoyl-Diacylglycerol kinase, EC 2.7.1.107
   1,2-Diisoheptadecanoyl-sn-glycerol + ATP → ADP + H+ + 1,2-diisoheptadecanoyl-sn-glycerol 3-phosphate (15-methyl-hexadecanoyl, iso-C17)  (cytosol)
   Genes: ERR2230159.contigs.RAST.CDS.2497

123. isohexadecanoyl-Diacylglycerol kinase, EC 2.7.1.107
   1,2-Diisohexadecanoyl-sn-glycerol + ATP → ADP + H+ + 1,2-diisohexadecanoyl-sn-glycerol 3-phosphate (14-methyl-pentadecanoyl, iso-C16)  (cytosol)
   Genes: ERR2230159.contigs.RAST.CDS.2497

124. isopentadecanoyl-Diacylglycerol kinase, EC 2.7.1.107
   1,2-Diisopentadecanoyl-sn-glycerol + ATP → ADP + H+ + 1,2-diisopentadecanoyl-sn-glycerol 3-phosphate (13-methyl-tetradecanoyl, iso-C15)  (cytosol)
   Genes: ERR2230159.contigs.RAST.CDS.2497

125. isotetradecanoyl-Diacylglycerol kinase, EC 2.7.1.107
   1,2-Diisotetradecanoyl-sn-glycerol + ATP → ADP + H+ + 1,2-diisotetradecanoyl-sn-glycerol 3-phosphate (12-methyl-tridecanoyl, iso-C14)  (cytosol)
   Genes: ERR2230159.contigs.RAST.CDS.2497

Subsystem: Glycerophospholipid metabolism